One subsystem of Path2Models BMID000000141277, a genome-scale metabolic model of Culex quinquefasciatus: 15 reactions and 22 genes.
The model assigns no subsystems; reactions are grouped by the KEGG pathway of their KEGG reaction, so a group may be only a fragment of its pathway. Arrows are two-way because the pipeline did not curate directions.

- H2O + 6-Thioinosine-5'-triphosphate <=> H(+) + diphosphate(3-) + 6-Thioinosine 5'-monophosphate in the intracellular. inosine triphosphate pyrophosphatase (EC 3.6.1.19), encoded by CpipJ_CPIJ001739 or CpipJ_CPIJ019949.
- H2O + NAD(+) + 6-Thioinosine 5'-monophosphate <=> H(+) + NADH(2-) + 6-Thioxanthine 5'-monophosphate in the intracellular. 6-thioinosine 5'-monophosphate:NAD+ oxidoreductase (EC 1.1.1.205), encoded by CpipJ_CPIJ011687.
- H2O + ATP + L-glutamine zwitterion + 6-Thioxanthine 5'-monophosphate <=> 2 H(+) + diphosphate(3-) + AMP + L-glutamate + 6-Thioguanosine monophosphate in the intracellular. 6-thioxanthine 5'-monophosphate:L-glutamine amido-ligase (AMP-forming) (EC 6.3.5.2), encoded by CpipJ_CPIJ000505.
- 5-phosphoribosyl diphosphate + 5-FU <=> diphosphate(3-) + 5-Fluorouridine monophosphate in the intracellular. 5-fluorouridine monophosphate:diphosphate phospho-alpha-D-ribosyl-transferase (EC 2.4.2.10, 2.4.2.9), encoded by CpipJ_CPIJ001337.
- ATP + 5-fluorouridine <=> ADP + 5-Fluorouridine monophosphate in the intracellular. ATP:5-fluorouridine 5'-phosphotransferase (EC 2.7.1.48), encoded by CpipJ_CPIJ012747 or CpipJ_CPIJ012981.
- 2 hydrogen peroxide + 6-Thiourate <=> purine-6-thiol + 2 H2O + 2 dioxygen in the intracellular. 6-mercaptopurin:oxygen oxidoreductase (EC 1.17.3.2), encoded by CpipJ_CPIJ004365.
- glutaraldehyde + 2 H2O + 2 an oxidized flavoprotein + NPC <=> 2 a reduced flavoprotein + 2 dioxygen + Irinotecan in the intracellular. R08257 (EC 1.14.14.1), encoded by CpipJ_CPIJ010175 or CpipJ_CPIJ010539 or CpipJ_CPIJ010541 or CpipJ_CPIJ010544 or CpipJ_CPIJ012470.
- APC <=> Irinotecan in the intracellular. R08256 (EC 1.14.14.1), encoded by CpipJ_CPIJ010175 or CpipJ_CPIJ010539 or CpipJ_CPIJ010541 or CpipJ_CPIJ010544 or CpipJ_CPIJ012470.
- 5-fluorouridine + phosphate <=> alpha-D-ribose 1-phosphate(2-) + 5-FU in the intracellular. 5-fluorouridine:phosphate alpha-D-ribosyltransferase (EC 2.4.2.3), encoded by CpipJ_CPIJ015789.
- H(+) + NADPH + 5-FU <=> NADP(+) + 5,6-Dihydro-5-fluorouracil in the intracellular. 5,6-dihydro-5-fluorouracil:NADP+ 5-oxidoreductase (EC 1.3.1.1, 1.3.1.2), encoded by CpipJ_CPIJ005573.
- H2O + 5,6-Dihydro-5-fluorouracil <=> H(+) + 2-Fluoro-3-ureidopropionic acid in the intracellular. 5,6-dihydro-5-fluorouracil amidohydrolase (EC 3.5.2.2), encoded by CpipJ_CPIJ010151.
- 2 H(+) + H2O + 2-Fluoro-3-ureidopropionic acid <=> alpha-Fluoro-beta-alanine + CO(2) + NH4(+) in the intracellular. alpha-fluoro-beta-ureidopropionic acid amidohydrolase (EC 3.5.1.6), encoded by CpipJ_CPIJ003840.
- H(+) + H2O + 5'-Deoxy-5-fluorocytidine <=> NH4(+) + 5'-Deoxy-5-fluorouridine in the intracellular. 5'-deoxy-5-fluorocytidine aminohydrolase (EC 3.5.4.5), encoded by CpipJ_CPIJ002430.
- H(+) + UDP + SN-38G <=> SN-38 + UDP-alpha-D-glucuronate(3-) in the intracellular. R08259 (EC 2.4.1.17), encoded by CpipJ_CPIJ000351 or CpipJ_CPIJ004369 or CpipJ_CPIJ010762.
- H2O + SN-38G <=> D-glucopyranuronate + SN-38 in the intracellular. SN38 glucuronide glucuronosohydrolase (EC 3.2.1.31), encoded by CpipJ_CPIJ001433.

Subsystem: Drug metabolism - other enzymes